A KEGG organism pathway
Organism: Cydia strobilella (spruce-seed moth) (Eukaryotes > Animals > Insects > Lepidoptera)
Genes are placed on KEGG's reference pathway by orthology. The organism may not use every step.

[Reaction sequence 1]
Step 1: Pyruvate + Thiamin diphosphate => 2-(alpha-Hydroxyethyl)thiamine diphosphate. Pyruvate + Thiamin diphosphate <=> 2-(alpha-Hydroxyethyl)thiamine diphosphate + CO2 (R00014, EC 1.2.4.1). Catalysed by pyruvate dehydrogenase E1 component subunit alpha: 134747267, 134747268; pyruvate dehydrogenase E1 component subunit beta: Pdhb (134751965).
Step 2: 2-(alpha-Hydroxyethyl)thiamine diphosphate + Enzyme N6-(lipoyl)lysine <=> [Dihydrolipoyllysine-residue acetyltransferase] S-acetyldihydrolipoyllysine + Thiamin diphosphate (R03270, EC 1.2.4.1). Catalysed by pyruvate dehydrogenase E1 component subunit alpha: 134747267, 134747268; pyruvate dehydrogenase E1 component subunit beta: Pdhb.
Step 3: [Dihydrolipoyllysine-residue acetyltransferase] S-acetyldihydrolipoyllysine <=> Acetyl-CoA + Enzyme N6-(dihydrolipoyl)lysine. Acetyl-CoA + Enzyme N6-(dihydrolipoyl)lysine <=> CoA + [Dihydrolipoyllysine-residue acetyltransferase] S-acetyldihydrolipoyllysine (R02569, EC 2.3.1.12). Catalysed by pyruvate dehydrogenase E2 component (dihydrolipoyllysine-residue acetyltransferase): muc (134746570).
Alternative to steps 1-3: Pyruvate => Acetyl-CoA. Pyruvate + CoA + NAD+ <=> Acetyl-CoA + CO2 + NADH + H+ (R00209, EC 1.2.1.104). Catalysed by pyruvate dehydrogenase E1 component subunit alpha: 134747267, 134747268; pyruvate dehydrogenase E1 component subunit beta: Pdhb; dihydrolipoyl dehydrogenase: DLDH (134743092); pyruvate dehydrogenase E2 component (dihydrolipoyllysine-residue acetyltransferase): muc.
Step 4: Enzyme N6-(dihydrolipoyl)lysine <=> Enzyme N6-(lipoyl)lysine. Enzyme N6-(dihydrolipoyl)lysine + NAD+ <=> Enzyme N6-(lipoyl)lysine + NADH + H+ (R07618, EC 1.8.1.4). Catalysed by dihydrolipoyl dehydrogenase: DLDH.

[Further reactions]
(S)-Malate <=> Pyruvate + CO2. (S)-Malate + NADP+ <=> Pyruvate + CO2 + NADPH + H+ (R00216, EC 1.1.1.40). Catalysed by malate dehydrogenase (oxaloacetate-decarboxylating)(NADP+): 134750876, Men-b (134752380).
Oxaloacetate <=> (S)-Malate. (S)-Malate + NAD+ <=> Oxaloacetate + NADH + H+ (R00342, EC 1.1.1.37). Catalysed by malate dehydrogenase: Mdh1 (134741713); malate dehydrogenase: 134741891, 134741892, 134745835, 134746537, Mdh2 (134749968).
Phosphoenolpyruvate => Pyruvate. ATP + Pyruvate <=> ADP + Phosphoenolpyruvate (R00200, EC 2.7.1.40). Catalysed by pyruvate kinase: 134740624, 134743357, 134743371, 134743499.
Acetyl phosphate => Acetate. Acetyl phosphate + H2O <=> Acetate + Orthophosphate (R00317, EC 3.6.1.7). Catalysed by acylphosphatase: 134744705, 134745776, 134746627.
Acetate <=> Acetyl adenylate. ATP + Acetate <=> Diphosphate + Acetyl adenylate (R00316, EC 6.2.1.1). Catalysed by acetyl-CoA synthetase: AcCoAS (134754242).
Acetyl adenylate <=> Acetyl-CoA. Acetyl adenylate + CoA <=> AMP + Acetyl-CoA (R00236, EC 6.2.1.1). Catalysed by acetyl-CoA synthetase: AcCoAS.
Acetyl-CoA => Acetoacetyl-CoA. 2 Acetyl-CoA <=> CoA + Acetoacetyl-CoA (R00238, EC 2.3.1.9). Catalysed by acetyl-CoA C-acetyltransferase: Acat1 (134744601).
Pyruvate => Oxaloacetate. ATP + Pyruvate + HCO3- <=> ADP + Orthophosphate + Oxaloacetate (R00344, EC 6.4.1.1). Catalysed by pyruvate carboxylase: PCB (134747594).
Acetyl-CoA => Malonyl-CoA. ATP + Acetyl-CoA + HCO3- <=> ADP + Orthophosphate + Malonyl-CoA (R00742, EC 6.4.1.2). Catalysed by acetyl-CoA carboxylase / biotin carboxylase 1: ACC (134753616).
Phosphoenolpyruvate => Pyruvate. Nucleoside triphosphate + Pyruvate <=> NDP + Phosphoenolpyruvate (R02320, EC 2.7.1.40). Catalysed by pyruvate kinase: 134740624, 134743357, 134743371, 134743499.
Oxaloacetate <=> Phosphoenolpyruvate. GTP + Oxaloacetate <=> GDP + Phosphoenolpyruvate + CO2 (R00431, EC 4.1.1.32). Catalysed by phosphoenolpyruvate carboxykinase (GTP): 134750865.
Oxaloacetate <=> Phosphoenolpyruvate. ITP + Oxaloacetate <=> IDP + Phosphoenolpyruvate + CO2 (R00726, EC 4.1.1.32). Catalysed by phosphoenolpyruvate carboxykinase (GTP): 134750865.
(S)-Malate <=> Fumarate. (S)-Malate <=> Fumarate + H2O (R01082, EC 4.2.1.2). Catalysed by fumarate hydratase, class II: 134747774.
(S)-Lactate <=> Pyruvate. (S)-Lactate + NAD+ <=> Pyruvate + NADH + H+ (R00703, EC 1.1.1.27). Catalysed by L-lactate dehydrogenase: Ldh (134754376).
Ethanol <=> Acetaldehyde. Ethanol + NADP+ <=> Acetaldehyde + NADPH + H+ (R00746, EC 1.1.1.2). Catalysed by alcohol dehydrogenase (NADP+): 134748434.
Acetaldehyde <=> Acetate. Acetaldehyde + NAD+ + H2O <=> Acetate + NADH + H+ (R00710, EC 1.2.1.3). Catalysed by aldehyde dehydrogenase (NAD+): 134742642, 134742653, 134743607, 134743608, 134743609, 134743610, Aldh (134749003), Aldh-III (134749541); aldehyde dehydrogenase family 7 member A1: Aldh7A1 (134742024).
Ethanol <=> Acetaldehyde. Ethanol + NAD+ <=> Acetaldehyde + NADH + H+ (R00754, EC 1.1.1.1). Catalysed by S-(hydroxymethyl)glutathione dehydrogenase / alcohol dehydrogenase: Fdh (134745552).
(R)-S-Lactoylglutathione => (R)-Lactate. (R)-S-Lactoylglutathione + H2O <=> Glutathione + (R)-Lactate (R01736, EC 3.1.2.6). Catalysed by hydroxyacylglutathione hydrolase: tzn (134744407).
(R)-Lactaldehyde <=> Methylglyoxal. (R)-Lactaldehyde + NAD+ <=> Methylglyoxal + NADH + H+ (R02527, EC 1.1.1.79). Catalysed by glyoxylate/hydroxypyruvate reductase: 134746440, 134746493, 134746958.
(R)-S-Lactoylglutathione <=> Methylglyoxal. (R)-S-Lactoylglutathione <=> Glutathione + Methylglyoxal (R02530, EC 4.4.1.5). Catalysed by lactoylglutathione lyase: Glo1 (134752177).

[Other genes on the map]
Faah (134750452): fumarylacetoacetate hydrolase domain-containing protein 2-like [K29029; EC 5.3.2.2]

The pathway described above: Pyruvate metabolism - Cydia strobilella (spruce-seed moth)
KEGG pathway cstb00620
Class: Metabolism > Carbohydrate metabolism

[Modules complete in this genome]
Pyruvate oxidation, pyruvate => acetyl-CoA (M00307)
